Base excision repair - Aerococcus urinaehominis
KEGG pathway auh03410
Organism: Aerococcus urinaehominis (Prokaryotes > Bacteria > Bacilli > Aerococcus)
The steps and any description are KEGG's general ones. This genome's genes are matched to them by orthology.
Class: Genetic Information Processing > Replication and repair

Base excision repair (BER) is the predominant DNA damage repair pathway for the processing of small base lesions, derived from oxidation and alkylation damages. BER is normally defined as DNA repair initiated by lesion-specific DNA glycosylases and completed by either of the two sub-pathways: short-patch BER where only one nucleotide is replaced and long-patch BER where 2-13 nucleotides are replaced. Each sub-pathway of BER relies on the formation of protein complexes that assemble at the site of the DNA lesion and facilitate repair in a coordinated fashion. This process of complex formation appears to provide an increase in specificity and efficiency to the BER pathway, thereby facilitating the maintenance of genome integrity by preventing the accumulation of highly toxic repair intermediates.

## Genes
- AWM75_02565: endonuclease III [K10773; EC 3.2.2.-, 4.2.99.18]
- AWM75_04165: endonuclease III [K10773; EC 3.2.2.-, 4.2.99.18]
- AWM75_07415: uracil-DNA glycosylase [K03648; EC 3.2.2.27]
- AWM75_05960: A/G-specific adenine glycosylase [K03575; EC 3.2.2.31]
- AWM75_06265: hypothetical protein [K10563; EC 3.2.2.23, 4.2.99.18]
- AWM75_01425: exodeoxyribonuclease [K01142; EC 3.1.11.2]
- AWM75_06260: DNA polymerase I [K02335; EC 2.7.7.7]
- AWM75_00335: hypothetical protein [K07462; EC 3.1.-.-]
- ligA (AWM75_05355): DNA ligase (NAD(+)) LigA [K01972; EC 6.5.1.2]
